Pathway: Benzoate degradation - Pseudomonas entomophila
KEGG pathway pen00362
Organism: Pseudomonas entomophila (Prokaryotes > Bacteria > other Gammaproteobacteria > Pseudomonas)
Genes are placed on KEGG's reference pathway by orthology. The organism may not use every step.
Class: Metabolism > Xenobiotics biodegradation and metabolism

Catechol ortho-cleavage, catechol => 3-oxoadipate (module M00568, complete in this genome)
Step 1: Catechol => cis,cis-Muconate. Catechol + Oxygen <=> cis,cis-Muconate (R00817, EC 1.13.11.1). Catalysed by catechol 1,2-dioxygenase: catA (PSEEN3136).
Step 2: cis,cis-Muconate <=> (S)-5-Oxo-2,5-dihydrofuran-2-acetate (R06989, EC 5.5.1.1). Catalysed by muconate cycloisomerase: catB (PSEEN3138).
Step 3: (S)-5-Oxo-2,5-dihydrofuran-2-acetate <=> 2-Oxo-2,3-dihydrofuran-5-acetate (R06990, EC 5.3.3.4). Catalysed by muconolactone D-isomerase: catC (PSEEN3137).
Step 4: 2-Oxo-2,3-dihydrofuran-5-acetate => 3-Oxoadipate. 2-Oxo-2,3-dihydrofuran-5-acetate + H2O <=> 3-Oxoadipate (R02991, EC 3.1.1.24). Catalysed by 3-oxoadipate enol-lactonase: pcaD (PSEEN1168).

Further reactions
  Cyclohexane-1-carboxylate => trans-4-Hydroxycyclohexanecarboxylate. Cyclohexane-1-carboxylate + 2 Reduced ferredoxin + Oxygen + 2 H+ <=> trans-4-Hydroxycyclohexanecarboxylate + 2 Oxidized ferredoxin + H2O (R13327, EC 1.14.15.40). Catalysed by ferredoxin, 2Fe-2S: fdx (PSEEN1015).
  4-Hydroxy-2-oxopentanoate => Acetaldehyde + Pyruvate. Acetaldehyde + Pyruvate <=> 4-Hydroxy-2-oxopentanoate (R00750, EC 4.1.3.39). Catalysed by 4-hydroxy 2-oxovalerate aldolase: PSEEN0975.
  2-Hydroxymuconate <=> gamma-Oxalocrotonate (R03966, EC 5.3.2.6). Catalysed by 4-oxalocrotonate tautomerase: PSEEN1931, PSEEN4760.
  3-Oxoadipyl-CoA => Succinyl-CoA + Acetyl-CoA. Succinyl-CoA + Acetyl-CoA <=> CoA + 3-Oxoadipyl-CoA (R00829, EC 2.3.1.16, 2.3.1.174). Catalysed by acetyl-CoA acyltransferase: fadA (PSEEN3727); 3-oxoadipyl-CoA thiolase: pcaF (PSEEN1165), pcaF-2 (PSEEN2795).
  3,4-Dihydroxybenzoate => 3-Carboxy-cis,cis-muconate. 3,4-Dihydroxybenzoate + Oxygen <=> 3-Carboxy-cis,cis-muconate (R01631, EC 1.13.11.3). Catalysed by protocatechuate 3,4-dioxygenase, alpha subunit: pcaG (PSEEN4783); protocatechuate 3,4-dioxygenase, beta subunit: pcaH (PSEEN4784).
  3-Carboxy-cis,cis-muconate => 2-Carboxy-2,5-dihydro-5-oxofuran-2-acetate. 2-Carboxy-2,5-dihydro-5-oxofuran-2-acetate <=> 3-Carboxy-cis,cis-muconate (R03307, EC 5.5.1.2). Catalysed by 3-carboxy-cis,cis-muconate cycloisomerase: pcaB (PSEEN1167).
  2-Carboxy-2,5-dihydro-5-oxofuran-2-acetate <=> 2-Oxo-2,3-dihydrofuran-5-acetate. 2-Carboxy-2,5-dihydro-5-oxofuran-2-acetate <=> 2-Oxo-2,3-dihydrofuran-5-acetate + CO2 (R03470, EC 4.1.1.44). Catalysed by 4-carboxymuconolactone decarboxylase: PSEEN1068, pcaC (PSEEN1169), PSEEN2030.
  4-Hydroxybenzoate <=> 3,4-Dihydroxybenzoate. 4-Hydroxybenzoate + Oxygen + NADPH + H+ <=> 3,4-Dihydroxybenzoate + NADP+ + H2O (R01298, EC 1.14.13.2). Catalysed by p-hydroxybenzoate 3-monooxygenase: pobA (PSEEN3048).
  4-Hydroxybenzoyl-CoA => 4-Hydroxybenzoate. 4-Hydroxybenzoyl-CoA + H2O <=> 4-Hydroxybenzoate + CoA (R01301, EC 3.1.2.23). Catalysed by 4-hydroxybenzoyl-CoA thioesterase: PSEEN4091.
  3-Hydroxypimeloyl-CoA => 3-Oxopimeloyl-CoA. 3-Hydroxypimeloyl-CoA + NAD+ <=> 3-Oxopimeloyl-CoA + NADH + H+ (R05305, EC 1.1.1.35). Catalysed by 3-hydroxyacyl-CoA dehydrogenase / enoyl-CoA hydratase / 3-hydroxybutyryl-CoA epimerase / enoyl-CoA isomerase: fadB (PSEEN3728).
  3-Oxopimeloyl-CoA => Glutaryl-CoA. 3-Oxopimeloyl-CoA + CoA <=> Glutaryl-CoA + Acetyl-CoA (R05586, EC 2.3.1.16). Catalysed by acetyl-CoA acyltransferase: fadA.
  Glutaryl-CoA => Crotonoyl-CoA. Glutaryl-CoA + Electron-transferring flavoprotein <=> Crotonoyl-CoA + Reduced electron-transferring flavoprotein + CO2 (R02488, EC 1.3.8.6). Catalysed by glutaryl-CoA dehydrogenase: gcdH (PSEEN0120).
  Crotonoyl-CoA => (S)-3-Hydroxybutanoyl-CoA. (S)-3-Hydroxybutanoyl-CoA <=> Crotonoyl-CoA + H2O (R03026, EC 4.2.1.17). Catalysed by enoyl-CoA hydratase: phaA (PSEEN2791), fadB1x (PSEEN3545); 3-hydroxyacyl-CoA dehydrogenase / enoyl-CoA hydratase / 3-hydroxybutyryl-CoA epimerase / enoyl-CoA isomerase: fadB.
  (S)-3-Hydroxybutanoyl-CoA => Acetoacetyl-CoA. (S)-3-Hydroxybutanoyl-CoA + NADP+ <=> Acetoacetyl-CoA + NADPH + H+ (R01976, EC 1.1.1.157). Catalysed by 3-hydroxybutyryl-CoA dehydrogenase: paaC (PSEEN2793), paaH (PSEEN3198).
  Acetoacetyl-CoA => Acetyl-CoA. 2 Acetyl-CoA <=> CoA + Acetoacetyl-CoA (R00238, EC 2.3.1.16, 2.3.1.9). Catalysed by acetyl-CoA C-acetyltransferase: PSEEN0664, PSEEN2543, PSEEN3197, fadAx (PSEEN3547), phbA (PSEEN4635); acetyl-CoA acyltransferase: fadA.
  3-Hydroxybenzoate => 2,5-Dihydroxybenzoate. 3-Hydroxybenzoate + Oxygen + NADH + H+ <=> 2,5-Dihydroxybenzoate + NAD+ + H2O (R02589, EC 1.14.13.24). Catalysed by 3-hydroxybenzoate 6-monooxygenase: mhbM (PSEEN2596).
  Benzoate => (1R,6S)-1,6-Dihydroxycyclohexa-2,4-diene-1-carboxylate. Benzoate + NADH + H+ + Oxygen <=> (1R,6S)-1,6-Dihydroxycyclohexa-2,4-diene-1-carboxylate + NAD+ (R05621, EC 1.14.12.10). Catalysed by benzoate/toluate 1,2-dioxygenase subunit alpha: benA (PSEEN3143); benzoate/toluate 1,2-dioxygenase subunit beta: benB (PSEEN3142); benzoate/toluate 1,2-dioxygenase reductase component: benC (PSEEN3141).
  (1R,6S)-1,6-Dihydroxycyclohexa-2,4-diene-1-carboxylate => Catechol. (1R,6S)-1,6-Dihydroxycyclohexa-2,4-diene-1-carboxylate + NAD+ <=> Catechol + NADH + CO2 + H+ (R00813, EC 1.3.1.25). Catalysed by dihydroxycyclohexadiene carboxylate dehydrogenase: benD (PSEEN3140).
  Benzoate => (1R,6S)-1,6-Dihydroxycyclohexa-2,4-diene-1-carboxylate. Benzoate + NADPH + H+ + Oxygen <=> (1R,6S)-1,6-Dihydroxycyclohexa-2,4-diene-1-carboxylate + NADP+ (R05622, EC 1.14.12.10). Catalysed by benzoate/toluate 1,2-dioxygenase subunit alpha: benA; benzoate/toluate 1,2-dioxygenase subunit beta: benB; benzoate/toluate 1,2-dioxygenase reductase component: benC.

Compounds on the reference map, across all species
Pyruvate; Acetyl-CoA; Oxaloacetate; Acetaldehyde; Catechol; Succinyl-CoA; Phenol; 4-Hydroxybenzoate; Benzoate; 2,3-Dihydroxybenzoate; 3,4-Dihydroxybenzoate; Acetoacetyl-CoA; Benzoyl-CoA; Glutaryl-CoA; Hydroquinone; 3-Hydroxybenzoate; 2-Hydroxy-2,4-pentadienoate; 2,5-Dihydroxybenzoate; 2-Hydroxymuconate semialdehyde; 3-Oxoadipate; Crotonoyl-CoA; Pimeloyl-CoA; (S)-3-Hydroxybutanoyl-CoA; 3-Carboxy-cis,cis-muconate; 2-Carboxy-2,5-dihydro-5-oxofuran-2-acetate; Benzene; Resorcinol; 2-Maleylacetate; 3-Oxoadipyl-CoA; Glutaconyl-1-CoA; cis,cis-Muconate; 2-Hydroxymuconate; 4-Methoxybenzoate; Benzene-1,2,4-triol; 4-Hydroxybenzoyl-CoA; gamma-Oxalocrotonate; 2-Oxo-2,3-dihydrofuran-5-acetate; 4-Hydroxy-2-oxopentanoate; 2-Pyrone-4,6-dicarboxylate; 3-Hydroxy-cis,cis-muconate; 4-Oxocyclohexanecarboxylate; cis-1,2-Dihydrobenzene-1,2-diol; 4-Carboxy-4-hydroxy-2-oxoadipate; (1E,3E)-4-Hydroxybuta-1,3-diene-1,2,4-tricarboxylate; trans-4-Hydroxycyclohexanecarboxylate; (1E)-4-Oxobut-1-ene-1,2,4-tricarboxylate; 3-Carboxy-2-hydroxymuconate semialdehyde; 4-Carboxy-2-hydroxymuconate semialdehyde; 3-Carboxy-2,5-dihydro-5-oxofuran-2-acetate; 2-Hydroxy-2-hydropyrone-4,6-dicarboxylate; Parapyruvate; 4-Methylene-2-oxoglutarate; (1R,6S)-1,6-Dihydroxycyclohexa-2,4-diene-1-carboxylate; Cyclohexa-1,5-diene-1-carbonyl-CoA; 2-Aminobenzenesulfonate; 3-Sulfocatechol; 3-Hydroxypimeloyl-CoA; 3-Oxopimeloyl-CoA; 6-Carboxyhex-2-enoyl-CoA; 6-Hydroxycyclohex-1-ene-1-carbonyl-CoA; Cyclohexa-2,5-diene-1-carbonyl-CoA; Cyclohexa-1,4-diene-1-carbonyl-CoA; Cyclohex-1-ene-1-carbonyl-CoA; 2-Hydroxycyclohexane-1-carbonyl-CoA; 2-Oxocyclohexane-1-carbonyl-CoA; 6-Oxocyclohex-1-ene-1-carbonyl-CoA; Cyclohexane-1-carboxylate; Cyclohexane-1-carbonyl-CoA; 5-Carboxy-2-pentenoyl-CoA; (S)-5-Oxo-2,5-dihydrofuran-2-acetate; 3,4-Didehydroadipyl-CoA; 3,4-Didehydroadipyl-CoA semialdehyde; 2,3-Epoxy-2,3-dihydrobenzoyl-CoA; 2,6-Dihydroxybenzoate; cis-4-Hydroxycyclohexane-1-carboxylate; 4-Oxocyclohex-2-ene-1-carboxylate; 4-Oxocyclohex-2,5-dienecarboxylate

Modules complete in this genome
  Benzoate degradation, benzoate => catechol / methylbenzoate => methylcatechol (M00551)
  Catechol ortho-cleavage, catechol => 3-oxoadipate (M00568)

Related pathways
  Glycolysis / Gluconeogenesis; Citrate cycle (TCA cycle); Tyrosine metabolism; Phenylalanine metabolism; Chlorocyclohexane and chlorobenzene degradation; Aminobenzoate degradation; Folate biosynthesis
